Benzoate degradation - Streptomyces gardneri
KEGG pathway sgx00362
Organism: Streptomyces gardneri (Prokaryotes > Bacteria > Actinomycetota > Streptomyces)
Genes are placed on KEGG's reference pathway by orthology. The organism may not use every step.
Class: Metabolism > Xenobiotics biodegradation and metabolism

## Reactions
  2-Oxo-2,3-dihydrofuran-5-acetate => 3-Oxoadipate. 2-Oxo-2,3-dihydrofuran-5-acetate + H2O <=> 3-Oxoadipate (R02991, EC 3.1.1.24). Catalysed by 3-oxoadipate enol-lactonase: H4W23_02655, H4W23_03830, H4W23_12715, H4W23_24955; 3-oxoadipate enol-lactonase / 4-carboxymuconolactone decarboxylase: H4W23_31680, pcaD (H4W23_37175).
  Cyclohexane-1-carboxylate => trans-4-Hydroxycyclohexanecarboxylate. Cyclohexane-1-carboxylate + 2 Reduced ferredoxin + Oxygen + 2 H+ <=> trans-4-Hydroxycyclohexanecarboxylate + 2 Oxidized ferredoxin + H2O (R13327, EC 1.14.15.40). Catalysed by 3-phenylpropionate/trans-cinnamate dioxygenase ferredoxin reductase component: H4W23_10655, H4W23_13330.
  2-Hydroxy-2,4-pentadienoate => 4-Hydroxy-2-oxopentanoate. 2-Hydroxy-2,4-pentadienoate + H2O <=> 4-Hydroxy-2-oxopentanoate (R02601, EC 4.2.1.80). Catalysed by 2-keto-4-pentenoate hydratase: H4W23_38490.
  4-Hydroxy-2-oxopentanoate => Acetaldehyde + Pyruvate. Acetaldehyde + Pyruvate <=> 4-Hydroxy-2-oxopentanoate (R00750, EC 4.1.3.39). Catalysed by 4-hydroxy 2-oxovalerate aldolase: dmpG (H4W23_38500).
  Acetaldehyde <=> Acetyl-CoA. Acetaldehyde + CoA + NAD+ <=> Acetyl-CoA + NADH + H+ (R00228, EC 1.2.1.10). Catalysed by acetaldehyde dehydrogenase: H4W23_38495.
  3-Oxoadipyl-CoA => Succinyl-CoA + Acetyl-CoA. Succinyl-CoA + Acetyl-CoA <=> CoA + 3-Oxoadipyl-CoA (R00829, EC 2.3.1.16). Catalysed by acetyl-CoA acyltransferase: H4W23_30245, H4W23_06370, H4W23_11935.
  3,4-Dihydroxybenzoate => 3-Carboxy-cis,cis-muconate. 3,4-Dihydroxybenzoate + Oxygen <=> 3-Carboxy-cis,cis-muconate (R01631, EC 1.13.11.3). Catalysed by protocatechuate 3,4-dioxygenase, alpha subunit: pcaG (H4W23_37165); protocatechuate 3,4-dioxygenase, beta subunit: pcaH (H4W23_37160).
  2-Carboxy-2,5-dihydro-5-oxofuran-2-acetate <=> 2-Oxo-2,3-dihydrofuran-5-acetate. 2-Carboxy-2,5-dihydro-5-oxofuran-2-acetate <=> 2-Oxo-2,3-dihydrofuran-5-acetate + CO2 (R03470, EC 4.1.1.44). Catalysed by 3-oxoadipate enol-lactonase / 4-carboxymuconolactone decarboxylase: H4W23_31680, pcaD.
  4-Hydroxybenzoate <=> 3,4-Dihydroxybenzoate. 4-Hydroxybenzoate + Oxygen + NADPH + H+ <=> 3,4-Dihydroxybenzoate + NADP+ + H2O (R01298, EC 1.14.13.2). Catalysed by p-hydroxybenzoate 3-monooxygenase: H4W23_37180, H4W23_19770.
  3-Hydroxypimeloyl-CoA => 3-Oxopimeloyl-CoA. 3-Hydroxypimeloyl-CoA + NAD+ <=> 3-Oxopimeloyl-CoA + NADH + H+ (R05305, EC 1.1.1.35). Catalysed by 3-hydroxyacyl-CoA dehydrogenase / enoyl-CoA hydratase / 3-hydroxybutyryl-CoA epimerase: H4W23_32555.
  3-Oxopimeloyl-CoA => Glutaryl-CoA. 3-Oxopimeloyl-CoA + CoA <=> Glutaryl-CoA + Acetyl-CoA (R05586, EC 2.3.1.16). Catalysed by acetyl-CoA acyltransferase: H4W23_30245, H4W23_06370, H4W23_11935.
  Glutaryl-CoA => Crotonoyl-CoA. Glutaryl-CoA + Electron-transferring flavoprotein <=> Crotonoyl-CoA + Reduced electron-transferring flavoprotein + CO2 (R02488, EC 1.3.8.6). Catalysed by glutaryl-CoA dehydrogenase: H4W23_04020.
  Crotonoyl-CoA => (S)-3-Hydroxybutanoyl-CoA. (S)-3-Hydroxybutanoyl-CoA <=> Crotonoyl-CoA + H2O (R03026, EC 4.2.1.17). Catalysed by enoyl-CoA hydratase: H4W23_02185, H4W23_27915; 3-hydroxyacyl-CoA dehydrogenase / enoyl-CoA hydratase / 3-hydroxybutyryl-CoA epimerase: H4W23_32555.
  (S)-3-Hydroxybutanoyl-CoA => Acetoacetyl-CoA. (S)-3-Hydroxybutanoyl-CoA + NADP+ <=> Acetoacetyl-CoA + NADPH + H+ (R01976, EC 1.1.1.157). Catalysed by 3-hydroxybutyryl-CoA dehydrogenase: H4W23_31965, H4W23_34085, H4W23_07840, H4W23_20075, H4W23_27520.
  Acetoacetyl-CoA => Acetyl-CoA. 2 Acetyl-CoA <=> CoA + Acetoacetyl-CoA (R00238, EC 2.3.1.16, 2.3.1.9). Catalysed by acetyl-CoA C-acetyltransferase: H4W23_32550, H4W23_38450, H4W23_03710, H4W23_12110, H4W23_16325, H4W23_27590; acetyl-CoA acyltransferase: H4W23_30245, H4W23_06370, H4W23_11935.

## Compounds on the reference map, across all species
Pyruvate; Acetyl-CoA; Oxaloacetate; Acetaldehyde; Catechol; Succinyl-CoA; Phenol; 4-Hydroxybenzoate; Benzoate; 2,3-Dihydroxybenzoate; 3,4-Dihydroxybenzoate; Acetoacetyl-CoA; Benzoyl-CoA; Glutaryl-CoA; Hydroquinone; 3-Hydroxybenzoate; 2-Hydroxy-2,4-pentadienoate; 2,5-Dihydroxybenzoate; 2-Hydroxymuconate semialdehyde; 3-Oxoadipate; Crotonoyl-CoA; Pimeloyl-CoA; (S)-3-Hydroxybutanoyl-CoA; 3-Carboxy-cis,cis-muconate; 2-Carboxy-2,5-dihydro-5-oxofuran-2-acetate; Benzene; Resorcinol; 2-Maleylacetate; 3-Oxoadipyl-CoA; Glutaconyl-1-CoA; cis,cis-Muconate; 2-Hydroxymuconate; 4-Methoxybenzoate; Benzene-1,2,4-triol; 4-Hydroxybenzoyl-CoA; gamma-Oxalocrotonate; 2-Oxo-2,3-dihydrofuran-5-acetate; 4-Hydroxy-2-oxopentanoate; 2-Pyrone-4,6-dicarboxylate; 3-Hydroxy-cis,cis-muconate; 4-Oxocyclohexanecarboxylate; cis-1,2-Dihydrobenzene-1,2-diol; 4-Carboxy-4-hydroxy-2-oxoadipate; (1E,3E)-4-Hydroxybuta-1,3-diene-1,2,4-tricarboxylate; trans-4-Hydroxycyclohexanecarboxylate; (1E)-4-Oxobut-1-ene-1,2,4-tricarboxylate; 3-Carboxy-2-hydroxymuconate semialdehyde; 4-Carboxy-2-hydroxymuconate semialdehyde; 3-Carboxy-2,5-dihydro-5-oxofuran-2-acetate; 2-Hydroxy-2-hydropyrone-4,6-dicarboxylate; Parapyruvate; 4-Methylene-2-oxoglutarate; (1R,6S)-1,6-Dihydroxycyclohexa-2,4-diene-1-carboxylate; Cyclohexa-1,5-diene-1-carbonyl-CoA; 2-Aminobenzenesulfonate; 3-Sulfocatechol; 3-Hydroxypimeloyl-CoA; 3-Oxopimeloyl-CoA; 6-Carboxyhex-2-enoyl-CoA; 6-Hydroxycyclohex-1-ene-1-carbonyl-CoA; Cyclohexa-2,5-diene-1-carbonyl-CoA; Cyclohexa-1,4-diene-1-carbonyl-CoA; Cyclohex-1-ene-1-carbonyl-CoA; 2-Hydroxycyclohexane-1-carbonyl-CoA; 2-Oxocyclohexane-1-carbonyl-CoA; 6-Oxocyclohex-1-ene-1-carbonyl-CoA; Cyclohexane-1-carboxylate; Cyclohexane-1-carbonyl-CoA; 5-Carboxy-2-pentenoyl-CoA; (S)-5-Oxo-2,5-dihydrofuran-2-acetate; 3,4-Didehydroadipyl-CoA; 3,4-Didehydroadipyl-CoA semialdehyde; 2,3-Epoxy-2,3-dihydrobenzoyl-CoA; 2,6-Dihydroxybenzoate; cis-4-Hydroxycyclohexane-1-carboxylate; 4-Oxocyclohex-2-ene-1-carboxylate; 4-Oxocyclohex-2,5-dienecarboxylate

## Related pathways
  Glycolysis / Gluconeogenesis; Citrate cycle (TCA cycle); Tyrosine metabolism; Phenylalanine metabolism; Chlorocyclohexane and chlorobenzene degradation; Aminobenzoate degradation; Folate biosynthesis
